# Nicotinate and nicotinamide metabolism - Halioxenophilus aromaticivorans
KEGG pathway haro00760
Organism: Halioxenophilus aromaticivorans (Prokaryotes > Bacteria > other Gammaproteobacteria > Halioxenophilus)
Genes are placed on KEGG's reference pathway by orthology. The organism may not use every step.
Only part of this genome's gene assignments is listed here.
Class: Metabolism > Metabolism of cofactors and vitamins

NAD biosynthesis, aspartate => quinolinate => NAD (module M00115, partly present):
(1) L-Aspartate => Iminoaspartate. L-Aspartate + Oxygen <=> Iminoaspartate + Hydrogen peroxide (R00481, EC 1.4.3.16). Catalysed by L-aspartate oxidase: nadB (R50071_28300).
(2) Iminoaspartate => Quinolinate. Quinolinate + 2 H2O + Orthophosphate <=> Iminoaspartate + Glycerone phosphate (R04292, EC 2.5.1.72). Catalysed by quinolinate synthase: nadA (R50071_26010).
(3) Quinolinate => Nicotinate D-ribonucleotide. Nicotinate D-ribonucleotide + Diphosphate + CO2 <=> Quinolinate + 5-Phospho-alpha-D-ribose 1-diphosphate (R03348, EC 2.4.2.19). Catalysed by nicotinate-nucleotide pyrophosphorylase (carboxylating): nadC_1 (R50071_14640), nadC_2 (R50071_44670).
(4) Nicotinate D-ribonucleotide <=> Deamino-NAD+. ATP + Nicotinate D-ribonucleotide <=> Diphosphate + Deamino-NAD+ (R03005, EC 2.7.7.18). Catalysed by nicotinate-nucleotide adenylyltransferase: nadD (R50071_06440).
(5) Deamino-NAD+ => NAD+. Reaction R00189 or R00257.

Further reactions:
* Nicotinate D-ribonucleotide => Nicotinate D-ribonucleoside. Nicotinate D-ribonucleotide + H2O <=> Nicotinate D-ribonucleoside + Orthophosphate (R03346, EC 3.1.3.5). Catalysed by 5'-nucleotidase: R50071_23780.
* Deamino-NAD+ => Nicotinate D-ribonucleotide. Deamino-NAD+ + H2O <=> AMP + Nicotinate D-ribonucleotide (R03004, EC 3.6.1.22, 3.6.1.9). Catalysed by NAD+ diphosphatase: R50071_22080; nucleoside triphosphate diphosphatase: mazG (R50071_28140).
* NAD+ => Nicotinamide D-ribonucleotide. NAD+ + H2O <=> AMP + Nicotinamide D-ribonucleotide (R00103, EC 3.6.1.22, 3.6.1.9). Catalysed by NAD+ diphosphatase: R50071_22080; nucleoside triphosphate diphosphatase: mazG.
* Nicotinamide D-ribonucleotide <=> NAD+. ATP + Nicotinamide D-ribonucleotide <=> Diphosphate + NAD+ (R00137, EC 2.7.7.18). Catalysed by nicotinate-nucleotide adenylyltransferase: nadD.
* NAD+ <=> NADP+. NADPH + NAD+ <=> NADP+ + NADH (R00112, EC 1.6.1.1). Catalysed by NAD(P) transhydrogenase: sthA (R50071_22050).
* NAD+ => Nicotinamide. NAD+ + Histone N6-acetyl-L-lysine + H2O <=> Nicotinamide + Histone-L-lysine + O-Acetyl-ADP-ribose + H+ (R10633, EC 2.3.1.286). Catalysed by NAD-dependent protein deacetylase/lipoamidase: cobB (R50071_33540).
* NAD+ => Nicotinamide. NAD+ + Protein N6-acetyl-L-lysine + H2O <=> Nicotinamide + Protein lysine + O-Acetyl-ADP-ribose + H+ (R10634, EC 2.3.1.286). Catalysed by NAD-dependent protein deacetylase/lipoamidase: cobB.
* NAD+ <=> NADP+. NADPH + NAD+ + H+ <=> NADP+ + NADH + H+ (R13176, EC 7.1.1.1). Catalysed by proton-translocating NAD(P)+ transhydrogenase subunit beta: pntB (R50071_06830).
* Nicotinamide D-ribonucleotide => Nicotinate D-ribonucleotide. Nicotinamide D-ribonucleotide + H2O <=> Nicotinate D-ribonucleotide + Ammonia (R02322, EC 3.5.1.42). Catalysed by nicotinamide-nucleotide amidase: pncC (R50071_13540).
* Nicotinamide D-ribonucleotide => Nicotinamide-beta-riboside. Nicotinamide D-ribonucleotide + H2O <=> Nicotinamide-beta-riboside + Orthophosphate (R02323, EC 3.1.3.5). Catalysed by 5'-nucleotidase: R50071_23780.
